Valine, leucine and isoleucine degradation - Enterobacteriaceae endosymbiont of Plateumaris pusilla
KEGG pathway eep00280
Organism: Enterobacteriaceae endosymbiont of Plateumaris pusilla (Prokaryotes > Bacteria > Enterobacteria > unclassified Enterobacteriaceae)
Projected from a reference pathway through KEGG orthologs, so not all of it need apply to this organism.
Class: Metabolism > Amino acid metabolism

Reactions
- L-Leucine <=> 4-Methyl-2-oxopentanoate. L-Leucine + 2-Oxoglutarate <=> 4-Methyl-2-oxopentanoate + L-Glutamate (R01090, EC 2.6.1.42). Catalysed by branched-chain amino acid aminotransferase: GJT83_01010.
- Enzyme N6-(dihydrolipoyl)lysine => Enzyme N6-(lipoyl)lysine. Enzyme N6-(dihydrolipoyl)lysine + NAD+ <=> Enzyme N6-(lipoyl)lysine + NADH + H+ (R07618, EC 1.8.1.4). Catalysed by dihydrolipoyl dehydrogenase: lpdA (GJT83_01130).
- L-Valine <=> 3-Methyl-2-oxobutanoic acid. L-Valine + 2-Oxoglutarate <=> 3-Methyl-2-oxobutanoic acid + L-Glutamate (R01214, EC 2.6.1.42). Catalysed by branched-chain amino acid aminotransferase: GJT83_01010.
- L-Isoleucine <=> (S)-3-Methyl-2-oxopentanoic acid. L-Isoleucine + 2-Oxoglutarate <=> (S)-3-Methyl-2-oxopentanoic acid + L-Glutamate (R02199, EC 2.6.1.42). Catalysed by branched-chain amino acid aminotransferase: GJT83_01010.
